Pathway: Autophagy - other - Cherax quadricarinatus (Australian red claw crayfish)
KEGG pathway cqd04136
Organism: Cherax quadricarinatus (Australian red claw crayfish) (Eukaryotes > Animals > other Arthropods > Crustaceans)
The steps and any description are KEGG's general ones. This genome's genes are matched to them by orthology.
Class: Cellular Processes > Transport and catabolism

## Interactions and regulation (reference wiring, genes placed by orthology)
raptor binds mTor.
mTor binds Lst8.
The complex of raptor + mTor + Lst8 inhibits the complex of Atg1 + Atg13 + Atg101 by phosphorylation.
The complex of raptor + mTor + Lst8 activates Tap42.
Tap42 activates mts/128696339 [PPP2C].
mts/128696339 [PPP2C] inhibits the complex of Atg1 + Atg13 + Atg101 by dephosphorylation.
Atg1 activates Atg13.
Atg13 binds Atg101.
Pi3K59F activates 1-Phosphatidyl-D-myo-inositol by phosphorylation.
Atg10 activates Atg12.
Atg5 binds Atg12.
Atg16 binds the complex of Atg12 + Atg5.
The complex of Atg16 + Atg12 + Atg5 indirectly activates 128702502 [GABARAP].
The complex of Atg16 + Atg12 + Atg5 activates Atg3.
Atg3 activates 128702502 [GABARAP].
128702089 [ATG4] activates 128702502 [GABARAP].
128702089 [ATG4] inhibits the complex of 128702502 [GABARAP] + Phosphatidylethanolamine.
Atg7 activates Atg12 and 128702502 [GABARAP].

## Genes
raptor (128695195): regulatory-associated protein of mTOR isoform X1 [K07204]
mTor (128684886): serine/threonine-protein kinase mTOR isoform X1 [K07203; EC 2.7.11.1]
Lst8 (128686761): target of rapamycin complex subunit lst8 [K08266]
Atg1 (128693691): serine/threonine-protein kinase unc-51 [K08269; EC 2.7.11.1]
Atg13 (128697242): autophagy-related protein 13 isoform X1 [K08331]
Atg101 (128684577): autophagy-related protein 101 [K19730]
Tap42 (128700775): immunoglobulin-binding protein 1 [K17606]
128696339: serine/threonine-protein phosphatase 2A catalytic subunit beta isoform [K04382; EC 3.1.3.16]
mts (128701041): serine/threonine-protein phosphatase 2A catalytic subunit beta isoform [K04382; EC 3.1.3.16]
Atg9 (128693343): autophagy-related protein 9A [K17907]
Atg2 (128696531): autophagy-related protein 2 homolog A [K17906]
Atg18a (128686862): WD repeat domain phosphoinositide-interacting protein 2 isoform X1 [K17908]
Atg6 (128693943): beclin-1-like protein [K08334]
Pi3K59F (128684589): phosphatidylinositol 3-kinase catalytic subunit type 3 [K00914; EC 2.7.1.137]
Vps15 (128684788): phosphoinositide 3-kinase regulatory subunit 4 isoform X1 [K08333; EC 2.7.11.1]
Atg12 (128691913): autophagy protein 12-like [K08336]
Atg5 (128691372): autophagy protein 5 [K08339]
Atg16 (128689087): autophagy-related protein 16 [K17890]
Atg7 (128688660): ubiquitin-like modifier-activating enzyme ATG7 isoform X1 [K08337]
Atg10 (128689287): ubiquitin-like-conjugating enzyme ATG10 [K17888]
Atg3 (128704797): ubiquitin-like-conjugating enzyme ATG3 isoform X1 [K08343]
128702502: gamma-aminobutyric acid receptor-associated protein [K08341]
128702089: cysteine protease ATG4B isoform X1 [K08342; EC 3.4.22.-]
